Lipopolysaccharide biosynthesis - Candidatus Competibacteraceae bacterium Lyne_18-Q3-R50-59_BATAC.383_cln
KEGG pathway cbly00540
Organism: Candidatus Competibacteraceae bacterium Lyne_18-Q3-R50-59_BATAC.383_cln (Prokaryotes > Bacteria > other Gammaproteobacteria > unclassified Gammaproteobacteria)
Derived from the reference map by orthology, which does not show that the pathway is active here.
Only part of this genome's gene assignments is listed here.
Class: Metabolism > Glycan biosynthesis and metabolism

Reactions
UDP-N-acetyl-alpha-D-glucosamine => UDP-3-O-(3-hydroxytetradecanoyl)-N-acetylglucosamine. (3R)-3-Hydroxytetradecanoyl-[acyl-carrier protein] + UDP-N-acetyl-alpha-D-glucosamine <=> Acyl-carrier protein + UDP-3-O-(3-hydroxytetradecanoyl)-N-acetylglucosamine (R04567, EC 2.3.1.129). Catalysed by UDP-N-acetylglucosamine acyltransferase: lpxA (IPM89_07110).
UDP-3-O-(3-hydroxytetradecanoyl)-D-glucosamine => UDP-2,3-bis(3-hydroxytetradecanoyl)glucosamine. UDP-3-O-(3-hydroxytetradecanoyl)-D-glucosamine + (3R)-3-Hydroxytetradecanoyl-[acyl-carrier protein] <=> UDP-2,3-bis(3-hydroxytetradecanoyl)glucosamine + Acyl-carrier protein (R04550, EC 2.3.1.191). Catalysed by UDP-3-O-[3-hydroxymyristoyl] glucosamine N-acyltransferase: lpxD (IPM89_07120).
UDP-2,3-bis(3-hydroxytetradecanoyl)glucosamine + Lipid X => Lipid A disaccharide. UDP-2,3-bis(3-hydroxytetradecanoyl)glucosamine + Lipid X <=> UDP + Lipid A disaccharide (R04606, EC 2.4.1.182). Catalysed by lipid-A-disaccharide synthase: lpxB (IPM89_07105).
2,3,2'3'-Tetrakis(3-hydroxytetradecanoyl)-D-glucosaminyl-1,6-beta-D-glucosamine 1,4'-bisphosphate => 3-Deoxy-D-manno-octulosonyl-lipid IV(A). 2,3,2'3'-Tetrakis(3-hydroxytetradecanoyl)-D-glucosaminyl-1,6-beta-D-glucosamine 1,4'-bisphosphate + CMP-3-deoxy-D-manno-octulosonate <=> 3-Deoxy-D-manno-octulosonyl-lipid IV(A) + CMP (R04658, EC 2.4.99.12). Catalysed by 3-deoxy-D-manno-octulosonic-acid transferase: waaA (IPM89_10885).
3-Deoxy-D-manno-octulosonyl-lipid IV(A) => KDO2-lipid IVA. 3-Deoxy-D-manno-octulosonyl-lipid IV(A) + CMP-3-deoxy-D-manno-octulosonate <=> KDO2-lipid IVA + CMP (R05074, EC 2.4.99.13). Catalysed by 3-deoxy-D-manno-octulosonic-acid transferase: waaA.
3-Deoxy-D-manno-octulosonyl-lipid IV(A) + CMP-3-deoxy-D-manno-octulosonate <=> Di[3-deoxy-D-manno-octulosonyl]-lipid IV(A) + CMP (R06285, EC 2.4.99.13). Catalysed by 3-deoxy-D-manno-octulosonic-acid transferase: waaA.
